Organism: Stakelama tenebrarum. Proteins placed by automatic annotation (unreviewed entries).

Sub-pathway: 5-phospho-alpha-D-ribose 1-diphosphate from D-ribose 5-phosphate (route I)
Step 1 of 1: ribose-phosphate diphosphokinase (EC 2.7.6.1). Genes: prs (G5C33_00935, A0A6G6Y109)
  D-ribose 5-phosphate + ATP = 5-phospho-alpha-D-ribose 1-diphosphate + AMP + H(+) [RHEA:15609]

Pathway: 5-phospho-alpha-D-ribose 1-diphosphate biosynthesis (metabolic intermediate biosynthesis) in Stakelama tenebrarum.
